Organism: Bacillus manliponensis. Proteins placed by automatic annotation (unreviewed entries).

Other members. Genes: BAMA_03265 (A0A073JWZ7)

Pathway: hopanoid biosynthesis (secondary metabolite biosynthesis) in Bacillus manliponensis.
